A KEGG organism pathway
Organism: Ampullimonas aquatilis (Prokaryotes > Bacteria > Betaproteobacteria > Ampullimonas)
Genes are placed on KEGG's reference pathway by orthology. The organism may not use every step.
Only part of this genome's gene assignments is listed here.

## Genes
* pnp (ACMYR3_12285): polyribonucleotide nucleotidyltransferase [K00962; EC 2.7.7.8]
* eno (ACMYR3_10760): enolase 1/2/3 [K01689; EC 4.2.1.11]
* rho (ACMYR3_06900): transcription termination factor Rho [K03628]
* hfq (ACMYR3_09980): host factor-I protein [K03666]
* dnaK (ACMYR3_13600): molecular chaperone DnaK [K04043]
* groL (ACMYR3_14575): chaperonin GroEL [K04077; EC 5.6.1.7]

Name of this pathway: RNA degradation - Ampullimonas aquatilis
KEGG pathway aaqa03018
Class: Genetic Information Processing > Folding, sorting and degradation
